Pathway: Sphingolipid metabolism - Massilia endophytica
KEGG pathway meny00600
Organism: Massilia endophytica (Prokaryotes > Bacteria > Betaproteobacteria > Massilia)
Genes are placed on KEGG's reference pathway by orthology. The organism may not use every step.
Class: Metabolism > Lipid metabolism

Reactions
- Digalactosylceramide => Galactosylceramide. Digalactosylceramide + H2O <=> Galactosylceramide + D-Galactose (R04019, EC 3.2.1.22). Catalysed by alpha-galactosidase: LSQ66_08460.
- Lactosylceramide => Glucosylceramide. Lactosylceramide + H2O <=> Glucosylceramide + D-Galactose (R03355, EC 3.2.1.23). Catalysed by beta-galactosidase: LSQ66_11985, LSQ66_12090, LSQ66_13665.
- alpha-D-Galactosyl-(1->4)-beta-D-galactosyl-(1->4)-beta-D-glucosyl-(1<->1)-ceramide => Lactosylceramide. alpha-D-Galactosyl-(1->4)-beta-D-galactosyl-(1->4)-beta-D-glucosyl-(1<->1)-ceramide + H2O <=> D-Galactose + Lactosylceramide (R03618, EC 3.2.1.22). Catalysed by alpha-galactosidase: LSQ66_08460.
